Fatty acid beta-oxidation in Tilletiopsis washingtonensis

Class: Lipid metabolism. Proteins placed by automatic annotation (unreviewed entries).

Other members. Genes: FA09DRAFT_301976 (A0A316Z4T4), FA09DRAFT_327632 (A0A316ZI22)
